Photosynthesis > photophosphorylation > photosystem II > assembly > assembly factor (Psb29)
Triticum aestivum, MapMan bin assignment (PLAZA 5.0)

Identifier: 1.1.1.3.10
Parent bin: Photosynthesis > photophosphorylation > photosystem II > assembly

Genes assigned to this bin (3):
- LOC123044553 (protein THYLAKOID FORMATION1, chloroplastic)
- LOC543119 (protein THYLAKOID FORMATION1, chloroplastic)
- LOC123188272 (protein THYLAKOID FORMATION1, chloroplastic)
